Receptor: F3
Organism: Macaca mulatta

Ligands in cell-cell communication lists:
1. F7: listed by ConnectomeDB2025; inferred from the human pair; PMID 9925787
2. PLG (Plasminogen): listed by ConnectomeDB2025; inferred from the human pair; PMID 9490681